Mycolic acid biosynthesis - Heyndrickxia vini
KEGG pathway bvj00074
Organism: Heyndrickxia vini (Prokaryotes > Bacteria > Bacilli > Heyndrickxia)
The steps and any description are KEGG's general ones. This genome's genes are matched to them by orthology.
Only part of this genome's gene assignments is listed here.
Class: Metabolism > Lipid metabolism

[Reactions]
Malonyl-CoA + Acyl-carrier protein => Malonyl-[acyl-carrier protein]. Malonyl-CoA + Acyl-carrier protein <=> CoA + Malonyl-[acyl-carrier protein] (R01626, EC 2.3.1.39). Catalysed by [acyl-carrier-protein] S-malonyltransferase: fabD (I5776_12900).
Apo-[acyl-carrier protein] => Acyl-carrier protein. CoA + Apo-[acyl-carrier protein] <=> Adenosine 3',5'-bisphosphate + Acyl-carrier protein (R01625, EC 2.7.8.7). Catalysed by holo-[acyl-carrier protein] synthase: I5776_19715.
